Organism: Zea mays
Source: MapMan bin assignment (PLAZA 5.0)

Genes assigned to this bin (1):
- LOC542030 (histone acetyl transferase GNAT/MYST 101)

MapMan bin: RNA biosynthesis > RNA polymerase II-dependent transcription > transcription co-activation > SAGA complex > HAT histone acetyltransferase module > component GCN5/ADA4
Identifier: 15.3.4.3.1.1
Parent bin: RNA biosynthesis > RNA polymerase II-dependent transcription > transcription co-activation > SAGA complex > HAT histone acetyltransferase module
